EMBL GEMs Marinobacter daepoensis DSM 16072: Fatty acid activation
Organism: Marinobacter daepoensis DSM 16072
3 reactions and 5 genes.
The model file names no subsystems; reactions are grouped by the subsystem or pathway that their identifiers have in BiGG, VMH, KEGG or MetaCyc, so a group may be only a fragment of its pathway.

- ATP + CoA + Hexadecanoate (n-C16:0) => AMP + Palmitoyl-CoA (n-C16:0CoA) + Diphosphate in the cytosol. Fatty acid  CoA ligase  hexadecanoate (EC 6.2.1.3), encoded by WP_029652686.1 or WP_029653708.1 or WP_029654331.1 or WP_029655510.1 or WP_051146706.1.
- ATP + CoA + Hexadecenoate (n-C16:1) => AMP + Hexadecenoyl-CoA (n-C16:1CoA) + Diphosphate in the cytosol. Fatty acid  CoA ligase  hexadecenoate, encoded by WP_029654331.1 or WP_029655510.1.
- ATP + CoA + Octadecenoate (n-C18:1) => AMP + Octadecenoyl-CoA (n-C18:1CoA) + Diphosphate in the cytosol. Fatty acid  CoA ligase  octadecenoate, encoded by WP_029654331.1 or WP_029655510.1.